LMCD1: predicted functional interactions
Reactome functional interaction network. Organism: Homo sapiens.

LMCD1 has a predicted functional interaction (classifier score) with TCERG1 (0.91).